Isopentenyl diphosphate biosynthesis via DXP pathway in Theileria annulata

Class: Isoprenoid biosynthesis. Proteins placed by automatic annotation (unreviewed entries).

Sub-pathway: isopentenyl diphosphate from 1-deoxy-D-xylulose 5-phosphate
Step 1 of 6: 1-deoxy-D-xylulose-5-phosphate reductoisomerase (EC 1.1.1.267). Genes: TA14290 (Q4UDD7)
  2-C-methyl-D-erythritol 4-phosphate + NADP(+) = 1-deoxy-D-xylulose 5-phosphate + NADPH + H(+) [RHEA:13717]
Step 4 of 6: 2-C-methyl-D-erythritol 2,4-cyclodiphosphate synthase (EC 4.6.1.12). Genes: TA04155 (Q4UC75)
  4-CDP-2-C-methyl-D-erythritol 2-phosphate = 2-C-methyl-D-erythritol 2,4-cyclic diphosphate + CMP [RHEA:23864]
